Organism: Pseudomonas nicosulfuronedens. Proteins placed by automatic annotation (unreviewed entries).

Sub-pathway: dimethylallyl diphosphate from (2E)-4-hydroxy-3-methylbutenyl diphosphate
Step 1 of 1: 4-hydroxy-3-methylbut-2-enyl diphosphate reductase (EC 1.17.7.4). Genes: ispH (FAS41_03815, A0A5R9RBY7)
  dimethylallyl diphosphate + 2 oxidized [2Fe-2S]-[ferredoxin] + H2O = (2E)-4-hydroxy-3-methylbut-2-enyl diphosphate + 2 reduced [2Fe-2S]-[ferredoxin] + 2 H(+) [RHEA:24825]
  isopentenyl diphosphate + 2 oxidized [2Fe-2S]-[ferredoxin] + H2O = (2E)-4-hydroxy-3-methylbut-2-enyl diphosphate + 2 reduced [2Fe-2S]-[ferredoxin] + 2 H(+) [RHEA:24488]

Sub-pathway: dimethylallyl diphosphate from isopentenyl diphosphate
Step 1 of 1: isopentenyl-diphosphate Delta-isomerase (EC 5.3.3.2). Genes: idi (FAS41_23665, A0A5R9QQJ6)
  isopentenyl diphosphate = dimethylallyl diphosphate [RHEA:23284]

Pathway: dimethylallyl diphosphate biosynthesis (isoprenoid biosynthesis) in Pseudomonas nicosulfuronedens.
